Limnobacter_thiooxidans (zimmermann-kogadeeva-group/Practical_Metabolic_modelling): Lysine biosynthesis
Organism: Limnobacter thiooxidans
3 reactions.
The model file names no subsystems; reactions are grouped by the subsystem or pathway that their identifiers have in BiGG, VMH, KEGG or MetaCyc, so a group may be only a fragment of its pathway.

1. AACT
   Acetyl-CoA + 2-Oxoglutarate + H2O + 2 H+ <-> CoA + 2 Hydroxybutane 1 2 4 tricarboxylate C7H7O7  (cytosol)

2. HCITI
   2 Hydroxybutane 1 2 4 tricarboxylate C7H7O7 <-> Homoisocitrate C7H7O7  (cytosol)

3. HICITD
   Homoisocitrate C7H7O7 + NAD+ <-> 2 Oxoadipate + CO2 + 3 H+ + NADH  (cytosol)